Organism: Sorghum bicolor. Proteins placed by automatic annotation (unreviewed entries).

Sub-pathway: 1-deoxy-D-xylulose 5-phosphate from D-glyceraldehyde 3-phosphate and pyruvate
Step 1 of 1: 1-deoxy-D-xylulose-5-phosphate synthase (EC 2.2.1.7). Genes: SORBI_3002G064500 (C5XBX3), SORBI_3009G135500 (C5YXS7), SORBI_3010G032900 (C5Z3V0), SORBI_3002G064700 (A0A1W0W2N7)
  D-glyceraldehyde 3-phosphate + pyruvate + H(+) = 1-deoxy-D-xylulose 5-phosphate + CO2 [RHEA:12605]

Pathway: 1-deoxy-D-xylulose 5-phosphate biosynthesis (metabolic intermediate biosynthesis) in Sorghum bicolor.
